Menaquinone biosynthesis in Pseudarthrobacter enclensis

Class: Quinol/quinone metabolism. Proteins placed by automatic annotation (unreviewed entries).

Sub-pathway: menaquinol from 1,4-dihydroxy-2-naphthoate
Step 1 of 2: 1,4-dihydroxy-2-naphthoate polyprenyltransferase (EC 2.5.1.74). Genes: menA (AS031_00610, A0A0V8IUX4)
  an all-trans-polyprenyl diphosphate + 1,4-dihydroxy-2-naphthoate + H(+) = a 2-demethylmenaquinol + CO2 + diphosphate [RHEA:26478]
Step 2 of 2: demethylmenaquinone methyltransferase (EC 2.1.1.163). Genes: menG (AS031_01555, A0A0V8IVI1)
  a 2-demethylmenaquinol + S-adenosyl-L-methionine = a menaquinol + S-adenosyl-L-homocysteine + H(+) [RHEA:42640]

Not placed at a step:
Member: o-succinylbenzoate synthase (EC 4.2.1.113). Genes: menC (AS031_01510, A0A0V8IX33)
  (1R,6R)-6-hydroxy-2-succinyl-cyclohexa-2,4-diene-1-carboxylate = 2-succinylbenzoate + H2O [RHEA:10196]
Member: 2-succinyl-5-enolpyruvyl-6-hydroxy-3-cyclohexene-1-carboxylic-acid synthase (EC 2.2.1.9). Genes: menD (AS031_01520, A0A0V8IXW2)
  isochorismate + 2-oxoglutarate + H(+) = 5-enolpyruvoyl-6-hydroxy-2-succinyl-cyclohex-3-ene-1-carboxylate + CO2 [RHEA:25593]
Member: 1,4-dihydroxy-2-naphthoyl-CoA synthase (EC 4.1.3.36). Genes: menB (AS031_00620, A0A0V8IV20)
  2-succinylbenzoyl-CoA + H(+) = 1,4-dihydroxy-2-naphthoyl-CoA + H2O [RHEA:26562]
